Organism: Cordyceps fumosorosea ARSEF 2679. Proteins placed by automatic annotation (unreviewed entries).

Sub-pathway: sulfite from sulfate
Step 1 of 3: sulfate adenylyltransferase (EC 2.7.7.4); adenylyl-sulfate kinase (EC 2.7.1.25). Genes: MET3 (ISF_06059, A0A167SXZ3)
  sulfate + ATP + H(+) = adenosine 5'-phosphosulfate + diphosphate [RHEA:18133]
  adenosine 5'-phosphosulfate + ATP = 3'-phosphoadenylyl sulfate + ADP + H(+) [RHEA:24152]
Step 2 of 3: adenylyl-sulfate kinase (EC 2.7.1.25). Genes: ISF_04751 (A0A162J5K1)
  adenosine 5'-phosphosulfate + ATP = 3'-phosphoadenylyl sulfate + ADP + H(+) [RHEA:24152]

Pathway: hydrogen sulfide biosynthesis (sulfur metabolism) in Cordyceps fumosorosea ARSEF 2679.
